# Chromatin organisation > histone chaperone activities > FACT histone chaperone complex > component SSRP

Organism: Brachypodium distachyon
Source: MapMan bin assignment (PLAZA 5.0)

Genes assigned to this bin (2):
- LOC100822727 (FACT complex subunit SSRP1-A)
- LOC100836453 (FACT complex subunit SSRP1-B)

Identifier: 12.2.2.2
Parent bin: Chromatin organisation > histone chaperone activities > FACT histone chaperone complex
